Pathway: Carotenoid biosynthesis - Mycolicibacterium aurum
KEGG pathway mauu00906
Organism: Mycolicibacterium aurum (Prokaryotes > Bacteria > Actinomycetota > Mycolicibacterium)
Projected from a reference pathway through KEGG orthologs, so not all of it need apply to this organism.
Class: Metabolism > Metabolism of terpenoids and polyketides

[Lycopene biosynthesis, geranylgeranyl-PP => lycopene (module M00097, complete in this genome)]
1. Geranylgeranyl diphosphate => Prephytoene diphosphate. 2 Geranylgeranyl diphosphate <=> Diphosphate + Prephytoene diphosphate (R02065, EC 2.5.1.32). Catalysed by 15-cis-phytoene synthase: crtM (NCTC10437_04606).
2. Prephytoene diphosphate => 15-cis-Phytoene. Prephytoene diphosphate <=> Diphosphate + 15-cis-Phytoene (R04218, EC 2.5.1.32). Catalysed by 15-cis-phytoene synthase: crtM.
3. 15-cis-Phytoene => 15,9'-dicis-Phytofluene. Reaction R09653. No gene is listed for this step.
4. 15,9'-dicis-Phytofluene => 9,15,9'-tricis-zeta-Carotene. Reaction R09654. No gene is listed for this step.
5. 9,15,9'-tricis-zeta-Carotene => 9,9'-dicis-zeta-Carotene. Reaction R09655. No gene is listed for this step.
6. 9,9'-dicis-zeta-Carotene => 7,9,9'-tricis-Neurosporene. Reaction R09656. No gene is listed for this step.
7. 7,9,9'-tricis-Neurosporene => 7,9,7',9'-tetracis-Lycopene. Reaction R09658. No gene is listed for this step.
8. 7,9,7',9'-tetracis-Lycopene => Lycopene. Reaction R07512. No gene is listed for this step.
9. From the product of step 2: 15-cis-Phytoene => all-trans-Phytofluene. 15-cis-Phytoene + Acceptor <=> all-trans-Phytofluene + Reduced acceptor (R09692, EC 1.3.99.28, 1.3.99.29, 1.3.99.31). Catalysed by phytoene desaturase: crtN_3 (NCTC10437_04605).
10. all-trans-Phytofluene => all-trans-zeta-Carotene. all-trans-Phytofluene + Acceptor <=> all-trans-zeta-Carotene + Reduced acceptor (R04787, EC 1.3.99.28, 1.3.99.29, 1.3.99.31). Catalysed by phytoene desaturase: crtN_3.
11. all-trans-zeta-Carotene => all-trans-Neurosporene. all-trans-zeta-Carotene + Reduced acceptor + Oxygen <=> all-trans-Neurosporene + 2 H2O + Acceptor (R04798, EC 1.3.99.26, 1.3.99.28, 1.3.99.31). Catalysed by phytoene desaturase: crtN_3.
12. all-trans-Neurosporene => Lycopene. all-trans-Neurosporene + Reduced acceptor + Oxygen <=> Lycopene + Acceptor + 2 H2O (R04800, EC 1.3.99.26, 1.3.99.31). Catalysed by phytoene desaturase: crtN_3.

[Zeaxanthin biosynthesis, lycopene => beta-carotene => zeaxanthin (module M01045, partly present)]
1. Lycopene <=> gamma-Carotene (R05341, EC 5.5.1.19). Catalysed by lycopene beta-cyclase: crtL (NCTC10437_05672).
2. gamma-Carotene <=> beta-Carotene (R03824, EC 5.5.1.19). Catalysed by lycopene beta-cyclase: crtL.
3. beta-Carotene => beta-Cryptoxanthin. Reaction R07558. No gene is listed for this step.
4. beta-Cryptoxanthin => Zeaxanthin. Reaction R07559. No gene is listed for this step.

[Further reactions]
- delta-Carotene <=> alpha-Carotene (R06962, EC 5.5.1.19). Catalysed by lycopene beta-cyclase: crtL.
- Prephytoene diphosphate => 15-cis-Phytoene. Prephytoene diphosphate <=> all-trans-Phytoene + Diphosphate (R07270, EC 2.5.1.32). Catalysed by 15-cis-phytoene synthase: crtM.
- all-trans-Neurosporene <=> beta-Zeacarotene (R04801, EC 5.5.1.19). Catalysed by lycopene beta-cyclase: crtL.
- beta-Zeacarotene <=> 7,8-Dihydro-beta-carotene (R07856, EC 5.5.1.19). Catalysed by lycopene beta-cyclase: crtL.
- gamma-Carotene => Chlorobactene. gamma-Carotene + 2 Acceptor <=> Chlorobactene + 2 Reduced acceptor (R07541, EC 1.3.99.39). Catalysed by carotenoid phi-ring synthase / carotenoid chi-ring synthase: pds_1 (NCTC10437_01603), pds_2 (NCTC10437_04608).
- beta-Carotene => beta-Isorenieratene. beta-Carotene + 2 Acceptor <=> beta-Isorenieratene + 2 Reduced acceptor (R07857, EC 1.3.99.39). Catalysed by carotenoid phi-ring synthase / carotenoid chi-ring synthase: pds_1, pds_2.
- beta-Isorenieratene => Isorenieratene. beta-Isorenieratene + 2 Acceptor <=> Isorenieratene + 2 Reduced acceptor (R07858, EC 1.3.99.39). Catalysed by carotenoid phi-ring synthase / carotenoid chi-ring synthase: pds_1, pds_2.

[Modules complete in this genome]
- Lycopene biosynthesis, geranylgeranyl-PP => lycopene (M00097)
